# Nitrotoluene degradation - Dickeya fangzhongdai DSM 101947
KEGG pathway dfn00633
Organism: Dickeya fangzhongdai DSM 101947 (Prokaryotes > Bacteria > Enterobacteria > Dickeya)
Genes are placed on KEGG's reference pathway by orthology. The organism may not use every step.
Class: Metabolism > Xenobiotics biodegradation and metabolism

Reactions:
Trinitrotoluene => 4-Hydroxylamino-2,6-dinitrotoluene. Trinitrotoluene + 2 NADPH + 2 H+ <=> 4-Hydroxylamino-2,6-dinitrotoluene + 2 NADP+ + H2O (R08014, EC 1.-.-.-). Catalysed by nitroreductase: CVE23_09840; N-ethylmaleimide reductase: CVE23_04535.
2,4-Diamino-6-nitrotoluene <=> 2,4-Diamino-6-hydroxylaminotoluene (R08034, EC 1.12.99.6). Catalysed by hydrogenase large subunit: CVE23_14665; hydrogenase small subunit: CVE23_14680.
Trinitrotoluene => 4-Hydroxylamino-2,6-dinitrotoluene. Trinitrotoluene + 2 NADH + 2 H+ <=> 4-Hydroxylamino-2,6-dinitrotoluene + 2 NAD+ + H2O (R08017, EC 1.-.-.-). Catalysed by nitroreductase: CVE23_09840; N-ethylmaleimide reductase: CVE23_04535.
Trinitrotoluene => 2-Hydroxylamino-4,6-dinitrotoluene. Trinitrotoluene + 2 NADH + 2 H+ <=> 2-Hydroxylamino-4,6-dinitrotoluene + 2 NAD+ + H2O (R08042, EC 1.-.-.-). Catalysed by nitroreductase: CVE23_09840; N-ethylmaleimide reductase: CVE23_04535.

Compounds on the reference map, across all species:
4-Cresol; (S)-Methylmalonate semialdehyde; 2,4-Dinitrotoluene; 2,4-Diaminotoluene; Trinitrotoluene; 4-Hydroxylamino-2,6-dinitrotoluene; 2-Hydroxylamino-4,6-dinitrotoluene; 4-Amino-2,6-dinitrotoluene; 2-Amino-4,6-dinitrotoluene; 2,4-Diamino-6-nitrotoluene; 2,6-Diamino-4-nitrotoluene; 2-Amino-4-nitrotoluene; 2,4-Diamino-6-hydroxylaminotoluene; 2,4,6-Triaminotoluene; 2,4,6-Trihydroxytoluene; 2,4-Dihydroxylamino-6-nitrotoluene; 4-Amino-2-hydroxylamino-6-nitrotoluene; 4,4',6,6'-Tetranitro-2,2'-azoxytoluene; 2,4',6,6'-Tetranitro-2',4-azoxytoluene; 2,2',6,6'-Tetranitro-4,4'-azoxytoluene; 2-Amino-5-hydroxyl-4-hydroxylamino-6-nitrotoluene; 4-Acetamido-2-amino-6-nitrotoluene; 4-Methyl-5-nitrocatechol; 2-Hydroxy-5-methylquinone; 2,4,5-Trihydroxytoluene; cis,cis-2,4-Dihydroxy-5-methyl-6-oxo-2,4-hexadienoate; 4-Amino-2-nitrotoluene

Related pathways:
Valine, leucine and isoleucine degradation; Toluene degradation
